# Neuroactive ligand signaling - Wallemia mellicola
KEGG pathway wse04082
Organism: Wallemia mellicola (Eukaryotes > Fungi > Basidiomycetes > Wallemiomycetes)
The steps and any description are KEGG's general ones. This genome's genes are matched to them by orthology.
Only part of this genome's gene assignments is listed here.
Class: Environmental Information Processing > Signaling molecules and interaction

## Genes
WALSEDRAFT_30270: kinase-like protein [K02677; EC 2.7.11.13]
PkaC (WALSEDRAFT_33262): kinase-like protein [K04345; EC 2.7.11.11]
WALSEDRAFT_36202: putative heterotrimeric G-protein GTPase [K04630]
